L-threonine biosynthesis in Acanthochromis polyacanthus

Class: Amino-acid biosynthesis. Proteins placed by automatic annotation (unreviewed entries).

Member: L-serine ammonia-lyase (EC 4.3.1.17). Genes: ENSAPOG00000005008.1 (A0A3Q1G6H2)
  L-serine = pyruvate + NH4(+) [RHEA:19169]
